One subsystem of AGORA2 Prevotellaceae bacterium Marseille P2826, a genome-scale metabolic model of Prevotellaceae bacterium Marseille P2826, version 2.01: 6 reactions and 3 genes.
Reactions are grouped by the subsystem they have in other AGORA2 strains.

1. dihydrodipicolinate synthase, EC 4.3.3.7
   L-Aspartate 4-semialdehyde + Pyruvate => 2,3-Dihydrodipicolinate + 2 Water + proton  (cytoplasm)
   Genes: BQ2633_RS01385

2. dihydrodipicolinate reductase (NADPH), EC 1.3.1.26
   2,3-Dihydrodipicolinate + proton + Nicotinamide adenine dinucleotide phosphate - reduced => Nicotinamide adenine dinucleotide phosphate + 2,3,4,5-Tetrahydrodipicolinate  (cytoplasm)
   Genes: BQ2633_RS05990

3. diaminopimelate dehydrogenase
   2 proton + Nicotinamide adenine dinucleotide phosphate - reduced + Ammonium + 2,3,4,5-Tetrahydrodipicolinate => meso-2,6-Diaminoheptanedioate + Nicotinamide adenine dinucleotide phosphate  (cytoplasm)

4. diaminopimelate decarboxylase, EC 4.1.1.20
   meso-2,6-Diaminoheptanedioate + proton => Carbon dioxide + L-lysine  (cytoplasm)
   Genes: BQ2633_RS00635

5. 2,3,4,5-Tetrahydrodipicolinate:NAD+ oxidoreductase
   Nicotinamide adenine dinucleotide + 2,3,4,5-Tetrahydrodipicolinate <=> 2,3-Dihydrodipicolinate + proton + Nicotinamide adenine dinucleotide - reduced  (cytoplasm)
   Genes: BQ2633_RS05990

6. L-2-Amino-6-oxopimelate conversion to 2,3,4,5-Tetrahydrodipicolinate (spontaneous)
   L-2-Amino-6-oxopimelate => Water + proton + 2,3,4,5-Tetrahydrodipicolinate  (cytoplasm)

Subsystem: Lysine metabolism